Thiamine metabolism - Antrostomus carolinensis (chuck-will's-widow)
KEGG pathway acar00730
Organism: Antrostomus carolinensis (chuck-will's-widow) (Eukaryotes > Animals > Birds > other Neoaves)
Projected from a reference pathway through KEGG orthologs, so not all of it need apply to this organism.
Only part of this genome's gene assignments is listed here.
Class: Metabolism > Metabolism of cofactors and vitamins

Reactions
Thiamin monophosphate => Thiamine. Thiamin monophosphate + H2O <=> Thiamine + Orthophosphate (R02135, EC 3.1.3.1, 3.1.3.2). Catalysed by alkaline phosphatase: 104521343, 104525150; low molecular weight phosphotyrosine protein phosphatase: ACP1 (104530028).
Thiamin diphosphate => Thiamin monophosphate. Thiamin diphosphate + H2O <=> Thiamin monophosphate + Orthophosphate (R00615, EC 3.6.1.15). Catalysed by nucleoside-triphosphatase: NTPCR (104519172).
Thiamin diphosphate => Thiamin triphosphate. Thiamin diphosphate + ADP <=> Thiamin triphosphate + AMP (R11319, EC 2.7.4.3). Catalysed by adenylate kinase: AK4 (104519656), AK7 (104520203), AK1 (104523431), AK2 (104525158), AK8 (104529514), AK5 (104529969).
[Enzyme]-cysteine + L-Cysteine => [Enzyme]-S-sulfanylcysteine. [Enzyme]-cysteine + L-Cysteine <=> [Enzyme]-S-sulfanylcysteine + L-Alanine (R07460, EC 2.8.1.7). Catalysed by cysteine desulfurase: NFS1 (104521354).
